Complex: Predicted complex SCAND1-ZKSCAN1-ZNF446
Organism: Homo sapiens
Complex Portal accession: CPX-12195

Components:
ZKSCAN1 (Zinc finger protein with KRAB and SCAN domains 1, UniProt P17029)
SCAND1 (SCAN domain-containing protein 1, UniProt P57086)
ZNF446 (Zinc finger protein 446, UniProt Q9NWS9)

hu.MAP: huMAP3_07139.1
Evidence: machine learning method evidence used in automatic assertion (ECO:0008004)